# Cytoskeleton organisation > nuclear dynamics > nuclear movement

Organism: Selaginella moellendorffii
Source: MapMan bin assignment (PLAZA 5.0)

Cytoskeleton organisation > nuclear dynamics > nuclear movement > SUN-WIP cytoskeleton-nucleoskeleton-linker complex (4):
SMO104G0002 SMO119G0482 SMO266G0096 SMO356G0438

Identifier: 20.4.2
Parent bin: Cytoskeleton organisation > nuclear dynamics
Child terms with annotated genes: Cytoskeleton organisation > nuclear dynamics > nuclear movement > SUN-WIP cytoskeleton-nucleoskeleton-linker complex (4)
